MapMan bin: RNA processing > pre-RNA splicing > U2-type-intron-specific major spliceosome > U5 small nuclear ribonucleoprotein particle (snRNP) > protein factor (PRPF8/SUS2)
Species: Arabidopsis thaliana
Database: MapMan bin assignment (MapMan store resource 532)
Identifier: 16.1.1.4.4
Parent bin: RNA processing > pre-RNA splicing > U2-type-intron-specific major spliceosome > U5 small nuclear ribonucleoprotein particle (snRNP)

Genes assigned to this bin (2):
- AT4G38780 (pre-mRNA-processing-splicing factor-like protein)
- SUS2
